IMP biosynthesis via de novo pathway in Dorea longicatena

Class: Purine metabolism. Proteins placed by automatic annotation (unreviewed entries).

Sub-pathway: N(1)-(5-phospho-D-ribosyl)glycinamide from 5-phospho-alpha-D-ribose 1-diphosphate
Step 1 of 2: amidophosphoribosyltransferase (EC 2.4.2.14). Genes: purF (DW265_08700, A0A174JV52)
  5-phospho-beta-D-ribosylamine + L-glutamate + diphosphate = 5-phospho-alpha-D-ribose 1-diphosphate + L-glutamine + H2O [RHEA:14905]
Step 2 of 2: phosphoribosylamine--glycine ligase (EC 6.3.4.13). Genes: purD (DW265_04065, A0A3E5G7Y5)
  5-phospho-beta-D-ribosylamine + glycine + ATP = N(1)-(5-phospho-beta-D-ribosyl)glycinamide + ADP + phosphate + H(+) [RHEA:17453]

Sub-pathway: N(2)-formyl-N(1)-(5-phospho-D-ribosyl)glycinamide from N(1)-(5-phospho-D-ribosyl)glycinamide (10-formyl THF route)
Step 1 of 1: phosphoribosylglycinamide formyltransferase 1 (EC 2.1.2.2). Genes: purN (DW265_04070, A0A414S2H6)
  N(1)-(5-phospho-beta-D-ribosyl)glycinamide + (6R)-10-formyltetrahydrofolate = N(2)-formyl-N(1)-(5-phospho-beta-D-ribosyl)glycinamide + (6S)-5,6,7,8-tetrahydrofolate + H(+) [RHEA:15053]

Sub-pathway: 5-amino-1-(5-phospho-D-ribosyl)imidazole from N(2)-formyl-N(1)-(5-phospho-D-ribosyl)glycinamide
Step 2 of 2: phosphoribosylformylglycinamidine cyclo-ligase (EC 6.3.3.1). Genes: purM (DW265_04075, A0A3E5G805)
  2-formamido-N(1)-(5-O-phospho-beta-D-ribosyl)acetamidine + ATP = 5-amino-1-(5-phospho-beta-D-ribosyl)imidazole + ADP + phosphate + H(+) [RHEA:23032]

Sub-pathway: 5-amino-1-(5-phospho-D-ribosyl)imidazole-4-carboxylate from 5-amino-1-(5-phospho-D-ribosyl)imidazole (N5-CAIR route)
Step 2 of 2: 5-(carboxyamino)imidazole ribonucleotide mutase (EC 5.4.99.18). Genes: purE (DW265_04080, A0A174UCG0)
  5-carboxyamino-1-(5-phospho-D-ribosyl)imidazole + H(+) = 5-amino-1-(5-phospho-D-ribosyl)imidazole-4-carboxylate [RHEA:13193]

Sub-pathway: 5-amino-1-(5-phospho-D-ribosyl)imidazole-4-carboxamide from 5-amino-1-(5-phospho-D-ribosyl)imidazole-4-carboxylate
Step 1 of 2: phosphoribosylaminoimidazolesuccinocarboxamide synthase (EC 6.3.2.6). Genes: purC (DW265_03080, A0A173WQV5)
  5-amino-1-(5-phospho-D-ribosyl)imidazole-4-carboxylate + L-aspartate + ATP = (2S)-2-[5-amino-1-(5-phospho-beta-D-ribosyl)imidazole-4-carboxamido]succinate + ADP + phosphate + 2 H(+) [RHEA:22628]
Step 2 of 2: adenylosuccinate lyase (EC 4.3.2.2). Genes: DW265_08695 (A0A174JV91)
  N(6)-(1,2-dicarboxyethyl)-AMP = fumarate + AMP [RHEA:16853]
  (2S)-2-[5-amino-1-(5-phospho-beta-D-ribosyl)imidazole-4-carboxamido]succinate = 5-amino-1-(5-phospho-beta-D-ribosyl)imidazole-4-carboxamide + fumarate [RHEA:23920]
